Pentose phosphate pathway in Levilactobacillus acidifarinae DSM 19394 = JCM 15949

Class: Carbohydrate degradation. Proteins placed by automatic annotation (unreviewed entries).

Sub-pathway: D-ribose 5-phosphate from D-ribulose 5-phosphate (non-oxidative stage)
Step 1 of 1: ribose-5-phosphate isomerase (EC 5.3.1.6). Genes: rpiA (FD25_GL001983, A0A0R1LKP1)
  aldehydo-D-ribose 5-phosphate = D-ribulose 5-phosphate [RHEA:14657]

Sub-pathway: D-ribulose 5-phosphate from D-glucose 6-phosphate (oxidative stage)
Step 1 of 3: glucose-6-phosphate dehydrogenase (NADP(+)) (EC 1.1.1.49); glucose-6-phosphate dehydrogenase [NAD(P)(+)] (EC 1.1.1.363). Genes: zwf (FD25_GL001007, A0A0R1LNB9)
  D-glucose 6-phosphate + NADP(+) = 6-phospho-D-glucono-1,5-lactone + NADPH + H(+) [RHEA:15841]
Step 3 of 3: phosphogluconate dehydrogenase (NADP(+)-dependent, decarboxylating) (EC 1.1.1.44). Genes: FD25_GL001012 (A0A0R1LET2)
  6-phospho-D-gluconate + NADP(+) = D-ribulose 5-phosphate + CO2 + NADPH [RHEA:10116]
